IMP biosynthesis via salvage pathway in Pseudovibrio denitrificans

Class: Purine metabolism. Proteins placed by automatic annotation (unreviewed entries).

Sub-pathway: IMP from hypoxanthine
Step 1 of 1: hypoxanthine phosphoribosyltransferase (EC 2.4.2.8). Genes: SAMN05444141_103242 (A0A1I7APA8)
  GMP + diphosphate = guanine + 5-phospho-alpha-D-ribose 1-diphosphate [RHEA:25424]
  IMP + diphosphate = hypoxanthine + 5-phospho-alpha-D-ribose 1-diphosphate [RHEA:17973]
